Ribosome 50S subunit in Ferroplasma acidarmanus Fer1

Genome GCF_000152265.2 (Thermoplasmatota); 17 of 33 orthologous groups present.

- RplA, Ribosomal protein L1 (COG0081): FACI_RS03565 (WP_009886750.1, 214 aa)
- RplB, Ribosomal protein L2 (COG0090): FACI_RS05645 (WP_009887166.1, 232 aa)
- RplC, Ribosomal protein L3 (COG0087): FACI_RS05630 (WP_019841599.1, 330 aa)
- RplD, Ribosomal protein L4 (COG0088): FACI_RS05635 (WP_009887164.1, 256 aa)
- RplE, Ribosomal protein L5 (COG0094): FACI_RS05700 (WP_009887177.1, 175 aa)
- RplF, Ribosomal protein L6P/L9E (COG0097): FACI_RS05710 (WP_009887180.1, 181 aa)
- RplJ, Ribosomal protein L10 (COG0244): FACI_RS03560 (WP_009886749.1, 318 aa)
- RplK, Ribosomal protein L11 (COG0080): FACI_RS03570 (WP_009886751.1, 158 aa)
- RplM, Ribosomal protein L13 (COG0102): FACI_RS03460 (WP_009886730.1, 137 aa)
- RplN, Ribosomal protein L14 (COG0093): FACI_RS05685 (WP_009887174.1, 132 aa)
- RplP, Ribosomal protein L16/L10AE (COG0197): FACI_RS05995 (WP_019841616.1, 176 aa)
- RplR, Ribosomal protein L18 (COG0256): FACI_RS05725 (WP_009887183.1, 157 aa)
- RplV, Ribosomal protein L22 (COG0091): FACI_RS05655 (WP_009887168.1, 149 aa)
- RplW, Ribosomal protein L23 (COG0089): FACI_RS05640 (WP_009887165.1, 82 aa)
- RplX, Ribosomal protein L24 (COG0198): FACI_RS05690 (WP_009887175.1, 166 aa)
- RpmC, Ribosomal protein L29 (COG0255): FACI_RS05665 (WP_009887170.1, 65 aa)
- RpmD, Ribosomal protein L30/L7E (COG1841): FACI_RS05735 (WP_009887185.1, 164 aa)
Not found in this genome: RplI (COG0359), RplL (COG0222), RplO (COG0200), RplQ (COG0203), RplS (COG0335), RplT (COG0292), RplU (COG0261), RplY (COG1825), RpmA (COG0211), RpmB (COG0227), RpmE (COG0254), RpmF (COG0333), RpmG (COG0267), RpmH (COG0230), RpmI (COG0291), RpmJ (COG0257)
